A KEGG organism pathway
Organism: Pseudomonas muyukensis (Prokaryotes > Bacteria > other Gammaproteobacteria > Pseudomonas)
Genes are placed on KEGG's reference pathway by orthology. The organism may not use every step.

[Reactions]
1D-myo-Inositol 3-phosphate => myo-Inositol. 1D-myo-Inositol 3-phosphate + H2O <=> myo-Inositol + Orthophosphate (R01187, EC 3.1.3.25). Catalysed by myo-inositol-1(or 4)-monophosphatase: KSS95_23260.
Inositol 1-phosphate => myo-Inositol. Inositol 1-phosphate + H2O <=> myo-Inositol + Orthophosphate (R01185, EC 3.1.3.25). Catalysed by myo-inositol-1(or 4)-monophosphatase: KSS95_23260.
3-Oxopropanoate => Acetyl-CoA. 3-Oxopropanoate + CoA + NAD+ <=> Acetyl-CoA + CO2 + NADH + H+ (R00705, EC 1.2.1.18, 1.2.1.27). Catalysed by malonate-semialdehyde dehydrogenase (acetylating) / methylmalonate-semialdehyde dehydrogenase: KSS95_06170, KSS95_06235.
3-Oxopropanoate => Acetyl-CoA. 3-Oxopropanoate + CoA + NADP+ <=> Acetyl-CoA + CO2 + NADPH + H+ (R00706, EC 1.2.1.18). Catalysed by malonate-semialdehyde dehydrogenase (acetylating) / methylmalonate-semialdehyde dehydrogenase: KSS95_06170, KSS95_06235.
Glycerone phosphate => D-Glyceraldehyde 3-phosphate. D-Glyceraldehyde 3-phosphate <=> Glycerone phosphate (R01015, EC 5.3.1.1). Catalysed by triosephosphate isomerase (TIM): tpiA (KSS95_06495).
myo-Inositol 4-phosphate => myo-Inositol. myo-Inositol 4-phosphate + H2O <=> myo-Inositol + Orthophosphate (R01186, EC 3.1.3.25). Catalysed by myo-inositol-1(or 4)-monophosphatase: KSS95_23260.

The pathway described above: Inositol phosphate metabolism - Pseudomonas muyukensis
KEGG pathway pmuy00562
Class: Metabolism > Carbohydrate metabolism
